Propanoate degradation in Gordonibacter pamelaeae

Class: Organic acid metabolism. Proteins placed by automatic annotation (unreviewed entries).

Member: 3-isopropylmalate dehydratase (EC 4.2.1.33). Genes: leuC (C1877_08550, A0A369M042)
  (2R,3S)-3-isopropylmalate = (2S)-2-isopropylmalate [RHEA:32287]
